Organism: Halomonas alimentaria. Proteins placed by automatic annotation (unreviewed entries).

Sub-pathway: sn-glycerol 3-phosphate from glycerol
Step 1 of 1: glycerol kinase (EC 2.7.1.30). Genes: glpK (GRB96_11825, A0A7X5AQN7)
  glycerol + ATP = sn-glycerol 3-phosphate + ADP + H(+) [RHEA:21644]

Pathway: glycerol degradation via glycerol kinase pathway (polyol metabolism) in Halomonas alimentaria.
